Organism: Hordeum vulgare
Source: MapMan bin assignment (PLAZA 5.0)

Genes assigned to this bin (1):
- Horvu_MOREX_7H01G420300

MapMan bin: RNA processing > pre-mRNA splicing > spliceosome-associated non-snRNP MOS4-associated complex (MAC) > associated components > component Bud13
Identifier: 16.2.5.2.10
Parent bin: RNA processing > pre-mRNA splicing > spliceosome-associated non-snRNP MOS4-associated complex (MAC) > associated components
